Organism: Corticimicrobacter populi. Proteins placed by automatic annotation (unreviewed entries).

Sub-pathway: D-alanine from L-alanine
Step 1 of 1: alanine racemase (EC 5.1.1.1). Genes: alr (DD235_09100, A0A2V1JXE5)
  L-alanine = D-alanine [RHEA:20249]

Pathway: D-alanine biosynthesis (amino-acid biosynthesis) in Corticimicrobacter populi.
